A KEGG organism pathway
Organism: Asterias amurensis (Northern Pacific seastar) (Eukaryotes > Animals > other Deuterostomes > Echinoderms)
The steps and any description are KEGG's general ones. This genome's genes are matched to them by orthology.
Only part of this genome's gene assignments is listed here.

## Genes
139942349: cyclin-dependent kinase 7 [K02202; EC 2.7.11.22, 2.7.11.23]
139951313: DNA polymerase epsilon subunit 1 [K02324; EC 2.7.7.7]
139945034: DNA polymerase epsilon subunit 2 [K02325; EC 2.7.7.7]
139947982: DNA polymerase epsilon subunit 3 [K02326; EC 2.7.7.7]
139953851: DNA polymerase delta subunit 1 [K02327; EC 2.7.7.7]
139943936: DNA polymerase delta subunit 2 [K02328]
139944778: DNA-directed RNA polymerase II subunit RPB1 [K03006; EC 2.7.7.6]
139941228: DNA-directed RNA polymerase II subunit RPB2 [K03010; EC 2.7.7.6]
139935059: DNA-directed RNA polymerase II subunit RPB3 [K03011]
139950770: DNA-directed RNA polymerase II subunit RPB4 [K03012]
139946497: DNA-directed RNA polymerases I, II, and III subunit RPABC1 [K03013]
139947164: DNA-directed RNA polymerases I, II, and III subunit RPABC2 [K03014]
139935953: DNA-directed RNA polymerase II subunit RPB7 [K03015]
139951455: DNA-directed RNA polymerases I, II, and III subunit RPABC3 [K03016]
139947668: DNA-directed RNA polymerase II subunit RPB9 [K03017]
139953677: transcription initiation factor TFIIH subunit 1 [K03141]
139950252: transcription initiation factor TFIIH subunit 2 [K03142]
139939161: transcription initiation factor TFIIH subunit 3 [K03143]
139947958: transcription initiation factor TFIIH subunit 4 [K03144]
139945299: DNA polymerase delta subunit 3 [K03504]
139938745: DNA polymerase delta subunit 4 [K03505]
139946056: DNA polymerase epsilon subunit 4 [K03506; EC 2.7.7.7]
139936103: E3 ubiquitin-protein ligase RBX1 [K03868; EC 2.3.2.32]
139953280: proliferating cell nuclear antigen [K04802]
139937737: cyclin H [K06634]
139938252: replication factor A1 [K07466]
139951072: DNA damage-binding protein 2 [K10140]
139946315: DNA excision repair protein ERCC-8 [K10570]
139945377: cullin 4 [K10609]
139953579: DNA damage-binding protein 1 [K10610]
139952129: replication factor A2 [K10739]
139948749: replication factor A3 [K10740]
139944693: DNA ligase 1 [K10747; EC 6.5.1.1, 6.5.1.6, 6.5.1.7]
139949734: replication factor C subunit 1 [K10754]
139938567: replication factor C subunit 2-like [K10755]
139935679: replication factor C subunit 3-like [K10756]
139954235: xeroderma pigmentosum group C-complementing protein [K10838]
139945770: UV excision repair protein RAD23 [K10839]
139944403: DNA excision repair protein ERCC-6 [K10841]
139943276: CDK-activating kinase assembly factor MAT1 [K10842]
139948648: DNA excision repair protein ERCC-3 [K10843; EC 5.6.2.4]
139945871: DNA excision repair protein ERCC-2 [K10844; EC 5.6.2.3]
139941691: DNA-repair protein complementing XP-A cells [K10847]
139945863: DNA excision repair protein ERCC-4 [K10848; EC 3.1.-.-]
139944293: DNA excision repair protein ERCC-1 [K10849]
139941726: DNA-directed RNA polymerase II subunit GRINL1A [K21987]
139940396: UV-stimulated scaffold protein A [K23720]

Name of this pathway: Nucleotide excision repair - Asterias amurensis (Northern Pacific seastar)
KEGG pathway aamu03420
Class: Genetic Information Processing > Replication and repair
